A KEGG organism pathway
Organism: Berryella wangjianweii (Prokaryotes > Bacteria > Actinomycetota > Berryella)
Derived from the reference map by orthology, which does not show that the pathway is active here.

[Reactions]
  L-Glutamate => gamma-L-Glutamyl-L-cysteine. ATP + L-Glutamate + L-Cysteine <=> ADP + Orthophosphate + gamma-L-Glutamyl-L-cysteine (R00894, EC 6.3.2.2). Catalysed by glutamate---cysteine ligase: HLV38_05675.
  5-Oxoproline => L-Glutamate. ATP + 5-Oxoproline + 2 H2O <=> ADP + Orthophosphate + L-Glutamate (R00251, EC 3.5.2.9). Catalysed by 5-oxoprolinase (ATP-hydrolysing) subunit A: HLV38_06670.
  Glutathione => Glutathione disulfide. Hydrogen peroxide + 2 Glutathione <=> Glutathione disulfide + 2 H2O (R00274, EC 1.11.1.9). Catalysed by glutathione peroxidase: HLV38_04345.

This pathway is Glutathione metabolism - Berryella wangjianweii.
KEGG pathway bwa00480
Class: Metabolism > Metabolism of other amino acids
